Isoquinoline alkaloid biosynthesis in Accumulibacter phosphatis (strain UW-1)
Subsystem of Path2Models BMID000000140997, a genome-scale metabolic model of Accumulibacter phosphatis (strain UW-1). It holds 2 reactions and 4 genes.
The model assigns no subsystems; reactions are grouped by the KEGG pathway of their KEGG reaction, so a group may be only a fragment of its pathway. Arrows are two-way because the pipeline did not curate directions.

reaction | equation | compartment | EC | gene rule | PMID
MNXR32524_i: L-tyrosine:2-oxoglutarate aminotransferase | 2-oxoglutarate + L-tyrosine zwitterion ⇌ 3-(4-hydroxyphenyl)pyruvate + L-glutamate | intracellular | 2.6.1.1, 2.6.1.5, 2.6.1.57, 2.6.1.9 | CAP2UW1_2902 or CAP2UW1_4034 or CAP2UW1_2333 or MetaCyc_GHXL_2356_MONOMER | -
MNXR14134_i: L-Tyrosine:oxygen oxidoreductase (deaminating) | H(+) + H2O + dioxygen + L-tyrosine zwitterion ⇌ H(+) + NH4(+) + 3-(4-hydroxyphenyl)pyruvate + hydrogen peroxide | intracellular | 1.4.3.2 | CAP2UW1_2333 or CAP2UW1_2902 or CAP2UW1_4034 | -

Genes: CAP2UW1_2902, CAP2UW1_4034, CAP2UW1_2333, MetaCyc_GHXL_2356_MONOMER